One subsystem of EMBL GEMs Bacillus acidicola FJAT 2406, a genome-scale metabolic model of Bacillus acidicola FJAT 2406: 6 reactions and 4 genes.
The model file names no subsystems; reactions are grouped by the subsystem or pathway that their identifiers have in BiGG, VMH, KEGG or MetaCyc, so a group may be only a fragment of its pathway.

1. 6-phospho-beta-galactosidase
   H2O + Lactose-6-phosphate → D-Glucose + D-Galactose 6-phosphate  (cytosol)
   Genes: WP_066266553.1

2. Galactose-6-phosphate isomerase
   D-Galactose 6-phosphate ⇌ D-Tagatose 6-phosphate  (cytosol)

3. Galactose 1 phosphate uridylyltransferase, EC 2.7.7.64
   Alpha-D-Galactose 1-phosphate + H+ + UTP ⇌ Diphosphate + UDPgalactose  (cytosol)
   Genes: WP_066266467.1 or WP_066268939.1

4. Raffinose galactohydrolase, EC 3.2.1.22
   H2O + Raffinose → D-Galactose + Sucrose  (cytosol)
   Genes: WP_066270694.1

5. Beta-glucuronidase (tryptophanyl)
   H2O + Tryptophanyl-beta-D-glucuronide → D-Glucuronate + H+ + L-Tryptophan  (cytosol)

6. Glucuronosyltransferase (tryptophanyl)
   L-Tryptophan + UDP-D-glucuronate ⇌ UDP + Tryptophanyl-beta-D-glucuronide  (cytosol)

Subsystem: Galactose metabolism